Oxidative phosphorylation in Schumannella soli

Class: Energy metabolism. Proteins placed by automatic annotation (unreviewed entries).

Member: cytochrome-c oxidase (EC 7.1.1.9). Genes: ctaD (FJ657_11355, A0A506Y4N0), ctaD (FJ657_02130, A0A506Y654)
  4 Fe(II)-[cytochrome c] + O2 + 8 H(+)(in) = 4 Fe(III)-[cytochrome c] + 2 H2O + 4 H(+)(out) [RHEA:11436]
